Organism: Trochodendron aralioides
Source: MapMan bin assignment (PLAZA 5.0)

Genes assigned to this bin (2):
- TAR362G1274
- TAR633G1220

MapMan bin: Nucleotide metabolism > purines > extracellular ATP > nucleoside hydrolase (NSH3)
Identifier: 6.1.6.4
Parent bin: Nucleotide metabolism > purines > extracellular ATP
